A KEGG organism pathway
Organism: Streptomyces parvulus (Prokaryotes > Bacteria > Actinomycetota > Streptomyces)
Derived from the reference map by orthology, which does not show that the pathway is active here.

## Reaction sequence 1 (genes listed for only part of it)
1) GTP => 2,5-Diamino-6-(5-phospho-D-ribosylamino)pyrimidin-4(3H)-one. GTP + 4 H2O <=> Formate + 2,5-Diamino-6-(5-phospho-D-ribosylamino)pyrimidin-4(3H)-one + 2 Orthophosphate (R00425, EC 3.5.4.25). Catalysed by GTP cyclohydrolase II: Spa2297_27645; 3,4-dihydroxy 2-butanone 4-phosphate synthase / GTP cyclohydrolase II: Spa2297_05425.
2) 2,5-Diamino-6-(5-phospho-D-ribosylamino)pyrimidin-4(3H)-one => 5-Amino-6-(5'-phosphoribosylamino)uracil. Reaction R03459. No gene is listed for this step.
3) 5-Amino-6-(5'-phosphoribosylamino)uracil => 5-Amino-6-(5'-phospho-D-ribitylamino)uracil. Reaction R03458. No gene is listed for this step.
4) 5-Amino-6-(5'-phospho-D-ribitylamino)uracil => 5-Amino-6-(1-D-ribitylamino)uracil. Reaction R07280. No gene is listed for this step.
5) New starting compound: D-Ribulose 5-phosphate => L-3,4-Dihydroxybutan-2-one 4-phosphate. D-Ribulose 5-phosphate <=> L-3,4-Dihydroxybutan-2-one 4-phosphate + Formate (R07281, EC 4.1.99.12). Catalysed by 3,4-dihydroxy 2-butanone 4-phosphate synthase / GTP cyclohydrolase II: Spa2297_05425.
6) 5-Amino-6-(1-D-ribitylamino)uracil + L-3,4-Dihydroxybutan-2-one 4-phosphate => 6,7-Dimethyl-8-(D-ribityl)lumazine. 5-Amino-6-(1-D-ribitylamino)uracil + L-3,4-Dihydroxybutan-2-one 4-phosphate <=> 6,7-Dimethyl-8-(D-ribityl)lumazine + 2 H2O + Orthophosphate (R04457, EC 2.5.1.78). Catalysed by 6,7-dimethyl-8-ribityllumazine synthase: Spa2297_05420.
7) 6,7-Dimethyl-8-(D-ribityl)lumazine => Riboflavin. 2 6,7-Dimethyl-8-(D-ribityl)lumazine <=> Riboflavin + 5-Amino-6-(1-D-ribitylamino)uracil (R00066, EC 2.5.1.9). Catalysed by riboflavin synthase: Spa2297_05435.
8) Riboflavin => FMN. ATP + Riboflavin <=> ADP + FMN (R00549, EC 2.7.1.26). Catalysed by riboflavin kinase / FMN adenylyltransferase: Spa2297_24180.
9) FMN => FAD. ATP + FMN <=> Diphosphate + FAD (R00161, EC 2.7.7.2). Catalysed by riboflavin kinase / FMN adenylyltransferase: Spa2297_24180.

## Further reactions
- Dimethylallyl phosphate + Reduced FMN => Prenylated FMNH2. Dimethylallyl phosphate + Reduced FMN <=> Prenylated FMNH2 + Orthophosphate (R11225, EC 2.5.1.129). Catalysed by flavin prenyltransferase: Spa2297_18850.
- FMN => Reduced FMN. Reduced FMN + NADP+ <=> FMN + NADPH + H+ (R05706, EC 1.5.1.38). Catalysed by FMN reductase: Spa2297_02370, Spa2297_18685, Spa2297_33845.

The pathway described above: Riboflavin metabolism - Streptomyces parvulus
KEGG pathway spav00740
Class: Metabolism > Metabolism of cofactors and vitamins
